One subsystem of AGORA2 Paeniclostridium sordellii UMC4401, a genome-scale metabolic model of Paeniclostridium sordellii UMC4401, version 2.01: 5 reactions and 3 genes.
Reactions are grouped by the subsystem they have in other AGORA2 strains.

1. Erythrose 4-phosphate dehydrogenase, EC 1.2.1.72
   D-Erythrose 4-phosphate + H2O + NAD+ <-> 4-Phospho-D-erythronate + 2 H+ + NADH  (cytoplasm)
   Genes: Paeniclostridium_sordellii_UMC4401__.RAST.CDS.2919 or Paeniclostridium_sordellii_UMC4401__.RAST.CDS.843
   MetaNetX MNXR1822

2. Pyridoxine biosynthesis glutamine amidotransferase, EC 2.4.2.-
   Glyceraldehyde 3-phosphate + L-glutamine + D-ribulose 5-phosphate(2-) -> L-glutamate + 3 H2O + H+ + phosphate + Pyridoxal 5-phosphate  (cytoplasm)
   MetaNetX MNXR79873

3. Pyridoxamine Kinase, EC 2.7.1.35
   ATP + Pyridoxamine -> ADP + H+ + Pyridoxamine 5-phosphate  (cytoplasm)
   Genes: Paeniclostridium_sordellii_UMC4401__.RAST.CDS.891
   Rhea 25107; KEGG R02493; MetaNetX MNXR103357

4. Pyridoxal Kinase, EC 2.7.1.35
   ATP + Pyridoxal -> ADP + H+ + Pyridoxal 5-phosphate  (cytoplasm)
   Genes: Paeniclostridium_sordellii_UMC4401__.RAST.CDS.891
   Rhea 10227; KEGG R00174; MetaNetX MNXR103361

5. Pyridoxine Kinase, EC 2.7.1.35
   ATP + Pyridoxine -> ADP + H+ + Pyridoxine 5-phosphate  (cytoplasm)
   Genes: Paeniclostridium_sordellii_UMC4401__.RAST.CDS.891
   Rhea 25111; KEGG R01909; MetaNetX MNXR103362

Genes: Paeniclostridium_sordellii_UMC4401__.RAST.CDS.2919, Paeniclostridium_sordellii_UMC4401__.RAST.CDS.843, Paeniclostridium_sordellii_UMC4401__.RAST.CDS.891

Subsystem: Vitamin B6 metabolism